Organism: Trochodendron aralioides
Source: MapMan bin assignment (PLAZA 5.0)

Genes assigned to this bin (12):
TAR369G0405, TAR369G0774, TAR383G0575, TAR623G1120, TAR624G0895, TAR626G0327, TAR626G0411, TAR627G0141, TAR633G2183, TAR633G2356, TAR636G0164, TAR636G3070

MapMan bin: RNA biosynthesis > transcriptional regulation > NF-Y transcription factor complex > component NF-YA
Identifier: 15.5.49.1
Parent bin: RNA biosynthesis > transcriptional regulation > NF-Y transcription factor complex
